# Carbon fixation in photosynthetic organisms - Morus notabilis
KEGG pathway mnt00710
Organism: Morus notabilis (Eukaryotes > Plants > Eudicots > Mulberry family)
The steps and any description are KEGG's general ones. This genome's genes are matched to them by orthology.
Class: Metabolism > Energy metabolism

Reductive pentose phosphate cycle (Calvin cycle) (module M00165, complete in this genome)
1. CO2 + D-Ribulose 1,5-bisphosphate => 3-Phospho-D-glycerate. D-Ribulose 1,5-bisphosphate + CO2 + H2O <=> 2 3-Phospho-D-glycerate (R00024, EC 4.1.1.39). Catalysed by ribulose-bisphosphate carboxylase large chain: rbcl (24286634), 21384458; ribulose-bisphosphate carboxylase small chain: 21397779, 21399802.
2. 3-Phospho-D-glycerate => 3-Phospho-D-glyceroyl phosphate. ATP + 3-Phospho-D-glycerate <=> ADP + 3-Phospho-D-glyceroyl phosphate (R01512, EC 2.7.2.3). Catalysed by phosphoglycerate kinase: 21407079, 21386560, 21386562.
3. 3-Phospho-D-glyceroyl phosphate => D-Glyceraldehyde 3-phosphate. D-Glyceraldehyde 3-phosphate + Orthophosphate + NAD+ <=> 3-Phospho-D-glyceroyl phosphate + NADH + H+ (R01061, EC 1.2.1.12). Catalysed by glyceraldehyde 3-phosphate dehydrogenase (phosphorylating): 21390149, 21390327, 21406686. Alternatively: D-Glyceraldehyde 3-phosphate + Orthophosphate + NADP+ <=> 3-Phospho-D-glyceroyl phosphate + NADPH + H+ (R01063, EC 1.2.1.13). Catalysed by glyceraldehyde-3-phosphate dehydrogenase (NADP+) (phosphorylating): 21407558, 21390976.
4. D-Glyceraldehyde 3-phosphate <=> Glycerone phosphate (R01015, EC 5.3.1.1). Catalysed by triosephosphate isomerase (TIM): 21407669, 21407946, 21394030.
5. D-Glyceraldehyde 3-phosphate + Glycerone phosphate => D-Fructose 1,6-bisphosphate. D-Fructose 1,6-bisphosphate <=> Glycerone phosphate + D-Glyceraldehyde 3-phosphate (R01068, EC 4.1.2.13). Catalysed by fructose-bisphosphate aldolase, class I: 21408525, 21409363, 21396966, 21396969, 21396971, 21396972, 21401503, 21403127.
6. D-Fructose 1,6-bisphosphate => D-Fructose 6-phosphate. D-Fructose 1,6-bisphosphate + H2O <=> D-Fructose 6-phosphate + Orthophosphate (R00762, EC 3.1.3.11). Catalysed by fructose-1,6-bisphosphatase I: 21384661, 21400859, 21406393, 21406394.
7. D-Fructose 6-phosphate + D-Glyceraldehyde 3-phosphate <=> D-Erythrose 4-phosphate + D-Xylulose 5-phosphate (R01067, EC 2.2.1.1). Catalysed by transketolase: 21408272.
8. D-Erythrose 4-phosphate + Glycerone phosphate => Sedoheptulose 1,7-bisphosphate. Sedoheptulose 1,7-bisphosphate <=> Glycerone phosphate + D-Erythrose 4-phosphate (R01829, EC 4.1.2.13). Catalysed by fructose-bisphosphate aldolase, class I: 21408525, 21409363, 21396966, 21396969, 21396971, 21396972, 21401503, 21403127.
9. From the product of step 7: D-Erythrose 4-phosphate + D-Fructose 6-phosphate => Sedoheptulose 7-phosphate + D-Glyceraldehyde 3-phosphate. Sedoheptulose 7-phosphate + D-Glyceraldehyde 3-phosphate <=> D-Erythrose 4-phosphate + D-Fructose 6-phosphate (R08575, EC 2.2.1.2). Catalysed by transaldolase: 21385369, 21401981.
10. From the product of step 8: Sedoheptulose 1,7-bisphosphate => Sedoheptulose 7-phosphate. Sedoheptulose 1,7-bisphosphate + H2O <=> Sedoheptulose 7-phosphate + Orthophosphate (R01845, EC 3.1.3.37). Catalysed by sedoheptulose-bisphosphatase: 21399292.
11. Sedoheptulose 7-phosphate + D-Glyceraldehyde 3-phosphate <=> D-Ribose 5-phosphate + D-Xylulose 5-phosphate (R01641, EC 2.2.1.1). Catalysed by transketolase: 21408272.
12. D-Ribose 5-phosphate <=> D-Ribulose 5-phosphate (R01056, EC 5.3.1.6). Catalysed by ribose 5-phosphate isomerase A: 21407327, 21408616, 21396564.
13. From the product of step 11: D-Xylulose 5-phosphate => D-Ribulose 5-phosphate. D-Ribulose 5-phosphate <=> D-Xylulose 5-phosphate (R01529, EC 5.1.3.1). Catalysed by ribulose-phosphate 3-epimerase: 21399034, 21400607.
14. D-Ribulose 5-phosphate => D-Ribulose 1,5-bisphosphate. ATP + D-Ribulose 5-phosphate <=> ADP + D-Ribulose 1,5-bisphosphate (R01523, EC 2.7.1.19). Catalysed by phosphoribulokinase: 21405614.

C4-dicarboxylic acid cycle, NAD - malic enzyme type (module M00171, complete in this genome)
1. Phosphoenolpyruvate => Oxaloacetate. Orthophosphate + Oxaloacetate <=> H2O + Phosphoenolpyruvate + CO2 (R00345, EC 4.1.1.31). Catalysed by phosphoenolpyruvate carboxylase: 21393637, 21408511, 21401626.
2. Oxaloacetate <=> L-Aspartate. L-Aspartate + 2-Oxoglutarate <=> Oxaloacetate + L-Glutamate (R00355, EC 2.6.1.1). Catalysed by aspartate aminotransferase, cytoplasmic: 112092292, 21396462, 21390673; aspartate aminotransferase, mitochondrial: 21393665, 112093060, 21399426.
3. L-Aspartate <=> Oxaloacetate. Reaction R00355 (112092292, 21396462, 21390673, 21393665, 112093060, 21399426), as in step 2 of module M00171.
4. Oxaloacetate => (S)-Malate. (S)-Malate + NAD+ <=> Oxaloacetate + NADH + H+ (R00342, EC 1.1.1.37). Catalysed by malate dehydrogenase: 21404290, 21404632; malate dehydrogenase: 21384723, 21399030, 21399159, 21401654.
5. (S)-Malate => Pyruvate. (S)-Malate + NAD+ <=> Pyruvate + CO2 + NADH + H+ (R00214, EC 1.1.1.39). Catalysed by malate dehydrogenase (decarboxylating): 21399476, 21389976, 21406650.
6. Pyruvate <=> L-Alanine. L-Alanine + 2-Oxoglutarate <=> Pyruvate + L-Glutamate (R00258, EC 2.6.1.2). Catalysed by alanine transaminase: 21400974; glutamate--glyoxylate aminotransferase: 21410308.
7. L-Alanine <=> Pyruvate. Reaction R00258 (21400974, 21410308), as in step 6 of module M00171.
8. Pyruvate => Phosphoenolpyruvate. ATP + Pyruvate + Orthophosphate <=> AMP + Phosphoenolpyruvate + Diphosphate (R00206, EC 2.7.9.1). Catalysed by pyruvate, orthophosphate dikinase: 21394558.

C4-dicarboxylic acid cycle, NADP - malic enzyme type (module M00172, complete in this genome)
1. Phosphoenolpyruvate => Oxaloacetate. Reaction R00345 (21393637, 21408511, 21401626), as in step 1 of module M00171.
2. Oxaloacetate => (S)-Malate. (S)-Malate + NADP+ <=> Oxaloacetate + NADPH + H+ (R00343, EC 1.1.1.82). Catalysed by malate dehydrogenase (NADP+): 21391387.
3. (S)-Malate <=> Pyruvate + CO2. (S)-Malate + NADP+ <=> Pyruvate + CO2 + NADPH + H+ (R00216, EC 1.1.1.40). Catalysed by malate dehydrogenase (oxaloacetate-decarboxylating)(NADP+): 21394022, 21394172, 21408936.
4. Pyruvate => Phosphoenolpyruvate. Reaction R00206 (21394558), as in step 8 of module M00171.

Further reactions
- Oxaloacetate => Phosphoenolpyruvate. ATP + Oxaloacetate <=> ADP + Phosphoenolpyruvate + CO2 (R00341, EC 4.1.1.49). Catalysed by phosphoenolpyruvate carboxykinase (ATP): 21408222, 21399168.

Compounds on the reference map, across all species
H2O; CO2; Pyruvate; Oxaloacetate; L-Alanine; L-Aspartate; Phosphoenolpyruvate; D-Fructose 6-phosphate; Glycerone phosphate; D-Ribose 5-phosphate; D-Glyceraldehyde 3-phosphate; (S)-Malate; 3-Phospho-D-glycerate; D-Ribulose 5-phosphate; D-Xylulose 5-phosphate; 3-Phospho-D-glyceroyl phosphate; D-Erythrose 4-phosphate; D-Fructose 1,6-bisphosphate; Sedoheptulose 1,7-bisphosphate; D-Ribulose 1,5-bisphosphate; Sedoheptulose 7-phosphate

Modules complete in this genome
- C4-dicarboxylic acid cycle, phosphoenolpyruvate carboxykinase type (M00170)
- C4-dicarboxylic acid cycle, NAD - malic enzyme type (M00171)
- C4-dicarboxylic acid cycle, NADP - malic enzyme type (M00172)
- CAM (Crassulacean acid metabolism), dark (M00168)
- Reductive pentose phosphate cycle (Calvin cycle) (M00165)
- CAM (Crassulacean acid metabolism), light (M00169)

Related pathways
- Glycolysis / Gluconeogenesis; Phenylalanine, tyrosine and tryptophan biosynthesis; Glyoxylate and dicarboxylate metabolism
